# Starch and sucrose metabolism - Staphylococcus delphini
KEGG pathway sdp00500
Organism: Staphylococcus delphini (Prokaryotes > Bacteria > Bacilli > Staphylococcus)
Genes are placed on KEGG's reference pathway by orthology. The organism may not use every step.
Class: Metabolism > Carbohydrate metabolism

Reactions:
D-Glucose 1-phosphate => UDP-glucose. UTP + D-Glucose 1-phosphate <=> Diphosphate + UDP-glucose (R00289, EC 2.7.7.9). Catalysed by UTP--glucose-1-phosphate uridylyltransferase: galU (NCTC12225_00266).
D-Glucose 1-phosphate <=> D-Glucose 6-phosphate (R08639, EC 5.4.2.2). Catalysed by phosphoglucomutase: pgcA (NCTC12225_01991).
D-Glucose => D-Glucose 6-phosphate. ATP + D-Glucose <=> ADP + D-Glucose 6-phosphate (R00299, EC 2.7.1.2). Catalysed by glucokinase: glk (NCTC12225_01466).
D-Glucose 6-phosphate <=> D-Fructose 6-phosphate (R00771, EC 5.3.1.9). Catalysed by glucose-6-phosphate isomerase: pgi (NCTC12225_02102).
alpha,alpha'-Trehalose 6-phosphate => D-Glucose + D-Glucose 6-phosphate. H2O + alpha,alpha'-Trehalose 6-phosphate <=> D-Glucose + D-Glucose 6-phosphate (R00837, EC 3.2.1.122, 3.2.1.93). Catalysed by trehalose-6-phosphate hydrolase: treC (NCTC12225_02546); maltose-6'-phosphate glucosidase: glvA (NCTC12225_02581).
alpha,alpha-Trehalose => alpha,alpha'-Trehalose 6-phosphate. alpha,alpha-Trehalose + Protein N(pi)-phospho-L-histidine <=> alpha,alpha'-Trehalose 6-phosphate + Protein histidine (R02780, EC 2.7.1.201). Catalysed by sugar PTS system EIIA component: crr (NCTC12225_01577); trehalose PTS system EIIBC or EIIBCA component: treP (NCTC12225_02547).
Cellobiose => 6-Phospho-beta-D-glucosyl-(1,4)-D-glucose. Protein N(pi)-phospho-L-histidine + Cellobiose <=> Protein histidine + 6-Phospho-beta-D-glucosyl-(1,4)-D-glucose (R11172, EC 2.7.1.205). Catalysed by cellobiose PTS system EIIA component: gmuA (NCTC12225_01736); cellobiose PTS system EIIB component: licB (NCTC12225_01737); cellobiose PTS system EIIC component: gmuC (NCTC12225_01739).
Maltose => D-Glucose. Maltose + H2O <=> 2 D-Glucose (R00028, EC 3.2.1.20). Catalysed by alpha-glucosidase: malL (NCTC12225_00099).
Maltose => Maltose 6'-phosphate. Protein N(pi)-phospho-L-histidine + Maltose <=> Protein histidine + Maltose 6'-phosphate (R04111, EC 2.7.1.208). Catalysed by alpha-glucoside PTS system EIICB component: glcB_2 (NCTC12225_02582); sugar PTS system EIIA component: crr; maltose/glucose PTS system EIICB component: ptsG_2 (NCTC12225_02423).
Maltose 6'-phosphate => D-Glucose + D-Glucose 6-phosphate. H2O + Maltose 6'-phosphate <=> D-Glucose + D-Glucose 6-phosphate (R00838, EC 3.2.1.122). Catalysed by maltose-6'-phosphate glucosidase: glvA.
Sucrose => D-Glucose + D-Fructose. Sucrose + H2O <=> D-Fructose + D-Glucose (R00801, EC 3.2.1.20, 3.2.1.26). Catalysed by alpha-glucosidase: malL; beta-fructofuranosidase: cscA (NCTC12225_00856).
D-Fructose => D-Fructose 6-phosphate. ATP + D-Fructose <=> ADP + D-Fructose 6-phosphate (R00760, EC 2.7.1.4). Catalysed by fructokinase: iolC_2 (NCTC12225_00857).
Sucrose => Sucrose 6-phosphate. Sucrose + Protein N(pi)-phospho-L-histidine <=> Sucrose 6-phosphate + Protein histidine (R00811, EC 2.7.1.211). Catalysed by sucrose PTS system EIIBCA or EIIBC component: sacX (NCTC12225_00500).
Sucrose 6-phosphate => D-Fructose + D-Glucose 6-phosphate. Sucrose 6-phosphate + H2O <=> D-Fructose + D-Glucose 6-phosphate (R03921, EC 3.2.1.26). Catalysed by beta-fructofuranosidase: cscA.
